# Phenylalanine metabolism - Listeria marthii
KEGG pathway lmar00360
Organism: Listeria marthii (Prokaryotes > Bacteria > Bacilli > Listeria)
Projected from a reference pathway through KEGG orthologs, so not all of it need apply to this organism.
Class: Metabolism > Amino acid metabolism

Reactions
  Phenylpyruvate <=> L-Phenylalanine. L-Phenylalanine + 2-Oxoglutarate <=> Phenylpyruvate + L-Glutamate (R00694, EC 2.6.1.1, 2.6.1.9). Catalysed by aspartate aminotransferase: LAX80_009325; histidinol-phosphate aminotransferase: hisC (LAX80_009465).
  D-Phenylalanine <=> Phenylpyruvate. D-Phenylalanine + 2-Oxoglutarate <=> Phenylpyruvate + D-Glutamate (R01582, EC 2.6.1.21). Catalysed by D-alanine transaminase: dat (LAX80_007760).
  2-Phenylacetamide => Phenylacetic acid. 2-Phenylacetamide + H2O <=> Phenylacetic acid + Ammonia (R02540, EC 3.5.1.4). Catalysed by amidase: LAX80_003835, LAX80_012685.
